# Lipopolysaccharide biosynthesis - Comamonas testosteroni TK102
KEGG pathway ctes00540
Organism: Comamonas testosteroni TK102 (Prokaryotes > Bacteria > Betaproteobacteria > Comamonas)
The steps and any description are KEGG's general ones. This genome's genes are matched to them by orthology.
Only part of this genome's gene assignments is listed here.
Class: Metabolism > Glycan biosynthesis and metabolism

[KDO2-lipid A biosynthesis, Raetz pathway, LpxL-LpxM type (module M00060, partly present)]
(1) UDP-N-acetyl-alpha-D-glucosamine => UDP-3-O-(3-hydroxytetradecanoyl)-N-acetylglucosamine. (3R)-3-Hydroxytetradecanoyl-[acyl-carrier protein] + UDP-N-acetyl-alpha-D-glucosamine <=> Acyl-carrier protein + UDP-3-O-(3-hydroxytetradecanoyl)-N-acetylglucosamine (R04567, EC 2.3.1.129). Catalysed by UDP-N-acetylglucosamine acyltransferase: O987_19175.
(2) UDP-3-O-(3-hydroxytetradecanoyl)-N-acetylglucosamine => UDP-3-O-(3-hydroxytetradecanoyl)-D-glucosamine. UDP-3-O-(3-hydroxytetradecanoyl)-N-acetylglucosamine + H2O <=> UDP-3-O-(3-hydroxytetradecanoyl)-D-glucosamine + Acetate (R04587, EC 3.5.1.108). Catalysed by UDP-3-O-[3-hydroxymyristoyl] N-acetylglucosamine deacetylase: O987_24580.
(3) UDP-3-O-(3-hydroxytetradecanoyl)-D-glucosamine => UDP-2,3-bis(3-hydroxytetradecanoyl)glucosamine. UDP-3-O-(3-hydroxytetradecanoyl)-D-glucosamine + (3R)-3-Hydroxytetradecanoyl-[acyl-carrier protein] <=> UDP-2,3-bis(3-hydroxytetradecanoyl)glucosamine + Acyl-carrier protein (R04550, EC 2.3.1.191). Catalysed by UDP-3-O-[3-hydroxymyristoyl] glucosamine N-acyltransferase: O987_19185.
(4) UDP-2,3-bis(3-hydroxytetradecanoyl)glucosamine => Lipid X. UDP-2,3-bis(3-hydroxytetradecanoyl)glucosamine + H2O <=> UMP + Lipid X (R04549, EC 3.6.1.54). Catalysed by UDP-2,3-diacylglucosamine hydrolase: O987_06570.
(5) UDP-2,3-bis(3-hydroxytetradecanoyl)glucosamine + Lipid X => Lipid A disaccharide. UDP-2,3-bis(3-hydroxytetradecanoyl)glucosamine + Lipid X <=> UDP + Lipid A disaccharide (R04606, EC 2.4.1.182). Catalysed by lipid-A-disaccharide synthase: O987_19170.
(6) Lipid A disaccharide => 2,3,2'3'-Tetrakis(3-hydroxytetradecanoyl)-D-glucosaminyl-1,6-beta-D-glucosamine 1,4'-bisphosphate. ATP + Lipid A disaccharide <=> ADP + 2,3,2'3'-Tetrakis(3-hydroxytetradecanoyl)-D-glucosaminyl-1,6-beta-D-glucosamine 1,4'-bisphosphate (R04657, EC 2.7.1.130). Catalysed by tetraacyldisaccharide 4'-kinase: O987_17145.
(7) 2,3,2'3'-Tetrakis(3-hydroxytetradecanoyl)-D-glucosaminyl-1,6-beta-D-glucosamine 1,4'-bisphosphate => 3-Deoxy-D-manno-octulosonyl-lipid IV(A). 2,3,2'3'-Tetrakis(3-hydroxytetradecanoyl)-D-glucosaminyl-1,6-beta-D-glucosamine 1,4'-bisphosphate + CMP-3-deoxy-D-manno-octulosonate <=> 3-Deoxy-D-manno-octulosonyl-lipid IV(A) + CMP (R04658, EC 2.4.99.12). Catalysed by 3-deoxy-D-manno-octulosonic-acid transferase: O987_13865.
(8) 3-Deoxy-D-manno-octulosonyl-lipid IV(A) => KDO2-lipid IVA. 3-Deoxy-D-manno-octulosonyl-lipid IV(A) + CMP-3-deoxy-D-manno-octulosonate <=> KDO2-lipid IVA + CMP (R05074, EC 2.4.99.13). Catalysed by 3-deoxy-D-manno-octulosonic-acid transferase: O987_13865.
(9) KDO2-lipid IVA => Lauroyl-KDO2-lipid IV(A). Reaction R05146.
(10) Lauroyl-KDO2-lipid IV(A) => KDO2-lipid A. Reaction R05075.

[Further reactions]
1-Dephospho-KDO2-lipid A => 1-PEtN-KDO2-lipid A. Phosphatidylethanolamine + 1-Dephospho-KDO2-lipid A <=> Diacylglycerol + 1-PEtN-KDO2-lipid A (R12202, EC 2.7.8.43). Catalysed by lipid A ethanolaminephosphotransferase: O987_10245, O987_14535.
Lipid IVB => Deacyl-lipid IVB. Lipid IVB + H2O <=> Deacyl-lipid IVB + (R)-3-Hydroxymyristic acid (R12198, EC 3.1.1.-). Catalysed by lipid A 3-O-deacylase: O987_00115.
2,3,2'3'-Tetrakis(3-hydroxytetradecanoyl)-D-glucosaminyl-1,6-beta-D-glucosamine 1,4'-bisphosphate => Deacyl-lipid IVA. 2,3,2'3'-Tetrakis(3-hydroxytetradecanoyl)-D-glucosaminyl-1,6-beta-D-glucosamine 1,4'-bisphosphate + H2O <=> Deacyl-lipid IVA + (R)-3-Hydroxymyristic acid (R12199, EC 3.1.1.-). Catalysed by lipid A 3-O-deacylase: O987_00115.
KDO2-lipid A => KDO2-lipid A 1-(2-aminoethyl diphosphate). Phosphatidylethanolamine + KDO2-lipid A <=> Diacylglycerol + KDO2-lipid A 1-(2-aminoethyl diphosphate) (R11555, EC 2.7.8.43). Catalysed by lipid A ethanolaminephosphotransferase: O987_10245, O987_14535.
KDO2-lipid A 1-(2-aminoethyl diphosphate) => KDO2-lipid A 1,4'-bis(2-aminoethyl diphosphate). Phosphatidylethanolamine + KDO2-lipid A 1-(2-aminoethyl diphosphate) <=> Diacylglycerol + KDO2-lipid A 1,4'-bis(2-aminoethyl diphosphate) (R11557, EC 2.7.8.43). Catalysed by lipid A ethanolaminephosphotransferase: O987_10245, O987_14535.
KDO2-lipid A => (S)-2-Hydroxymyristate-modified lipid A. KDO2-lipid A + 2-Oxoglutarate + Oxygen <=> (S)-2-Hydroxymyristate-modified lipid A + Succinate + CO2 (R12210, EC 1.14.11.-). Catalysed by beta-hydroxylase: O987_26925.
3-Deoxy-D-manno-octulosonyl-lipid IV(A) + CMP-3-deoxy-D-manno-octulosonate <=> Di[3-deoxy-D-manno-octulosonyl]-lipid IV(A) + CMP (R06285, EC 2.4.99.13). Catalysed by 3-deoxy-D-manno-octulosonic-acid transferase: O987_13865.

[Other genes on the map]
O987_15760: heptose-I-phosphate ethanolaminephosphotransferase [K19353; EC 2.7.8.-]
